A KEGG organism pathway
Organism: Ruania suaedae (Prokaryotes > Bacteria > Actinomycetota > Ruania)
Derived from the reference map by orthology, which does not show that the pathway is active here.

[Reaction sequence 1]
1) D-Fructose 6-phosphate <=> D-Mannose 6-phosphate. D-Mannose 6-phosphate <=> D-Fructose 6-phosphate (R00772, EC 5.3.1.8). Catalysed by mannose-6-phosphate isomerase: LQF12_09820, manA (LQF12_11985), LQF12_03085.
2) D-Mannose 6-phosphate <=> D-Mannose 1-phosphate (R01818, EC 5.4.2.8). Catalysed by phosphomannomutase: LQF12_11950, LQF12_04785.
3) D-Mannose 1-phosphate => GDP-mannose. GTP + D-Mannose 1-phosphate <=> Diphosphate + GDP-mannose (R00885, EC 2.7.7.13). Catalysed by mannose-1-phosphate guanylyltransferase: LQF12_04620.

[Further reactions]
  D-Fructose => D-Fructose 6-phosphate. ATP + D-Fructose <=> ADP + D-Fructose 6-phosphate (R00760, EC 2.7.1.4). Catalysed by fructokinase: LQF12_12520.
  D-Fructose 6-phosphate => D-Fructose 1,6-bisphosphate. ATP + D-Fructose 6-phosphate <=> ADP + D-Fructose 1,6-bisphosphate (R00756, EC 2.7.1.11). Catalysed by ATP-dependent phosphofructokinase / diphosphate-dependent phosphofructokinase: LQF12_09280.
  D-Fructose 6-phosphate <=> D-Fructose 1,6-bisphosphate. Diphosphate + D-Fructose 6-phosphate <=> Orthophosphate + D-Fructose 1,6-bisphosphate (R00764, EC 2.7.1.90). Catalysed by diphosphate-dependent phosphofructokinase: LQF12_08835; ATP-dependent phosphofructokinase / diphosphate-dependent phosphofructokinase: LQF12_09280.
  D-Fructose 1,6-bisphosphate <=> D-Glyceraldehyde 3-phosphate. D-Fructose 1,6-bisphosphate <=> Glycerone phosphate + D-Glyceraldehyde 3-phosphate (R01068, EC 4.1.2.13). Catalysed by fructose-bisphosphate aldolase, class II: LQF12_09830, LQF12_10290, fbaA (LQF12_14520), LQF12_07110.
  D-Glyceraldehyde 3-phosphate <=> Glycerone phosphate (R01015, EC 5.3.1.1). Catalysed by triosephosphate isomerase (TIM): tpiA (LQF12_07675).
  D-Fructose 1-phosphate <=> Glycerone phosphate + D-Glyceraldehyde (R02568, EC 4.1.2.13). Catalysed by fructose-bisphosphate aldolase, class II: LQF12_09830, LQF12_10290, fbaA, LQF12_07110.
  L-Rhamnose <=> L-Rhamnulose (R02437, EC 5.3.1.14). Catalysed by L-rhamnose isomerase / sugar isomerase: rhaI (LQF12_13865).
  L-Rhamnulose => L-Rhamnulose 1-phosphate. ATP + L-Rhamnulose <=> ADP + L-Rhamnulose 1-phosphate (R03014, EC 2.7.1.5). Catalysed by rhamnulokinase: LQF12_13855.
  L-Rhamnonate => 2-Dehydro-3-deoxy-L-rhamnonate. L-Rhamnonate <=> 2-Dehydro-3-deoxy-L-rhamnonate + H2O (R03774, EC 4.2.1.90). Catalysed by L-rhamnonate dehydratase: rhmD (LQF12_04950).
  2,4-Diketo-3-deoxy-L-fuconate => (S)-Lactate. 2,4-Diketo-3-deoxy-L-fuconate + H2O <=> (S)-Lactate + Pyruvate (R10691, EC 3.7.1.26). Catalysed by 2,4-didehydro-3-deoxy-L-rhamnonate hydrolase: LQF12_01415.
  D-Sorbitol <=> D-Fructose. D-Sorbitol + NAD+ <=> D-Fructose + NADH + H+ (R00875, EC 1.1.1.14). Catalysed by L-iditol 2-dehydrogenase: LQF12_10405, LQF12_16265.
  alpha-D-Glucose <=> D-Fructose (R00878, EC 5.3.1.5). Catalysed by xylose isomerase: xylA (LQF12_13685).
  D-Sorbitol => alpha-D-Glucose. D-Sorbitol + Oxygen <=> alpha-D-Glucose + Hydrogen peroxide (R11620, EC 1.1.3.41). Catalysed by alditol oxidase: LQF12_05000.
  D-Allose 6-phosphate <=> D-Allulose 6-phosphate (R09030, EC 5.3.1.6). Catalysed by ribose 5-phosphate isomerase B: LQF12_01440, LQF12_05645.
  L-Fucose => L-Fucono-1,5-lactone. L-Fucose + NAD+ <=> L-Fucono-1,5-lactone + NADH + H+ (R08926, EC 1.1.1.122). Catalysed by D-threo-aldose 1-dehydrogenase: LQF12_01405, LQF12_06240.
  L-Fucono-1,5-lactone => L-Fuconate. L-Fucono-1,5-lactone + H2O <=> L-Fuconate (R10689, EC 3.1.1.120). Catalysed by L-fucono-1,5-lactonase: LQF12_15640.
  L-Fuconate => 2-Dehydro-3-deoxy-L-fuconate. L-Fuconate <=> 2-Dehydro-3-deoxy-L-fuconate + H2O (R03688, EC 4.2.1.68). Catalysed by L-fuconate dehydratase: LQF12_01420.
  Mannitol <=> D-Fructose. Mannitol + NAD+ <=> D-Fructose + NADH + H+ (R00868, EC 1.1.1.67). Catalysed by mannitol 2-dehydrogenase: LQF12_05355.

Name of this pathway: Fructose and mannose metabolism - Ruania suaedae
KEGG pathway rsua00051
Class: Metabolism > Carbohydrate metabolism

[Modules complete in this genome]
  GDP-Man biosynthesis, Fru-6P => GDP-Man (M01000)
